A KEGG organism pathway
Organism: Rhizobium phaseoli (Prokaryotes > Bacteria > Alphaproteobacteria > Rhizobium) (part 1 of 2)
The steps and any description are KEGG's general ones. This genome's genes are matched to them by orthology.

Interactions and regulation (reference wiring, genes placed by orthology):
- Key: -> activation, -| inhibition, => induced expression, =| repressed expression, --- binding, -+- dissociation, ..> indirect effect, -/- lost interaction, ... state change.
- Sulfate/Thiosulfate is linked to the complex of cysA + cysW + cysT (relation type not given)
- Orthophosphate is linked to the complex of pstB + pstA + pstC + AMC79_CH00548 [pstS] (relation type not given)
- Nitrate/Nitrite/Cyanate is linked to the complex of nrtCD + nrtB + nrtA (relation type not given)
- Orthophosphoric monoester is linked to the complex of phnC + phnE/AMC79_CH00206 [phnE] + phnD (relation type not given)
- Lipopolysaccharide is linked to the complex of AMC79_CH00803 [wzt] + AMC79_CH00804 [wzm] (relation type not given)
- Taurine is linked to the complex of tauB + tauC + tauA (relation type not given)
- Alkanesulfonate is linked to the complex of AMC79_PA00141 [ssuB]/AMC79_PD00540 [ssuB] + AMC79_PA00142 [ssuC]/AMC79_PD00541 [ssuC] + AMC79_PD00539 [ssuA]/AMC79_PA00140 [ssuA] (relation type not given)
- Octopine/Nopaline is linked to the complex of occP-1/occP-2 + nocQ-1 group (nocQ-1, nocQ-2, occQ-1, occQ-2) + occM-1 group (occM-1, occM-2, nocM-1, nocM-2) + nocT-2 group (nocT-2, nocT-1, occT-2, occT-1) (relation type not given)
- Lipo-oligosaccharide is linked to the complex of nodI + nodJ (relation type not given)
- Fe3+ is linked to the complex of fbpC-1/fbpC-2/AMC79_CH02879 [afuC] + fbpB-1/fbpB-2/AMC79_CH02880 [afuB] + fbpA group (fbpA, AMC79_CH02252 [afuA], AMC79_CH02253 [afuA], AMC79_CH02881 [afuA], AMC79_CH03764 [afuA]) (relation type not given)
- Molybdate is linked to the complex of modC + modB + modA (relation type not given)
- L-Cystine is linked to the complex of tcyC + tcyB + tcyA (relation type not given)
- L-Amino acid is linked to the complex of aapP/AMC79_CH02134 [aapP] + aapM/AMC79_CH02135 [aapM] + aapQ/AMC79_CH02136 [aapQ] + aapJ/AMC79_CH02137 [aapJ] (relation type not given)
- Lipoprotein is linked to the complex of lolD + lolC (relation type not given)
- Putrescine is linked to the complex of potI + potG + potF + potH (relation type not given)
- Lipopolysaccharide is linked to the complex of AMC79_CH00446 [lptB] + AMC79_CH01480 [lptG] + AMC79_CH01481 [lptF] (relation type not given)
- Heme is linked to the complex of ccmA + ccmB + ccmC (relation type not given)
- Maltose/Maltodextrin is linked to thuK group (thuK, AMC79_CH00091 [malK], AMC79_CH03061 [malK], AMC79_CH03869 [malK], AMC79_CH02810 [malK], AMC79_PB00300 [malK], AMC79_PD00523 [malK], AMC79_CH02195 [malK], AMC79_CH04051 [malK], AMC79_CH02260 [msmX], AMC79_PB00195 [msmX], AMC79_PA00307 [msmX], AMC79_CH01773 [msmX], AMC79_CH02588 [msmX], AMC79_PD00216 [msmX], AMC79_PD00988 [msmX], AMC79_CH03910 [msmX], AMC79_PA00131 [msmX], AMC79_PD01000 [msmX], AMC79_PD00549 [msmX], AMC79_PB00101 [msmX], AMC79_CH02180 [msmX], AMC79_PA00203 [msmX], AMC79_PD00130 [msmX], AMC79_CH03543 [msmX], AMC79_PA00048 [msmX]) (relation type not given)
- Betaine/Choline/L-Proline is linked to the complex of AMC79_PD00619 [proV]/AMC79_CH03247 [proV] + AMC79_PD00618 [proW]/AMC79_CH03246 [proW] + AMC79_PD00617 [proX] group (AMC79_PD00617 [proX], AMC79_CH02626 [proX], AMC79_PA00137 [proX], AMC79_CH03245 [proX]) (relation type not given)
- Betaine/Choline/L-Proline is linked to the complex of AMC79_CH00522 [opuA] + AMC79_CH00521 [opuBD]/AMC79_CH00523 [opuBD] + AMC79_CH00524 [opuC] (relation type not given)
- Galactose oligosaccharide/Cyclomaltodextrin/Maltodextrin is linked to thuK group (relation type not given)
- L-Valine/L-Leucine/L-Isoleucine is linked to the complex of livF-2 group (livF-2, livF-1, AMC79_PD00935 [livF], AMC79_CH03609 [livF], AMC79_PA00062 [livF]) + livG-2 group (livG-2, livG-1, AMC79_PD00934 [livG], AMC79_CH03608 [livG], AMC79_PA00058 [livG]) + livM-2 group (livM-2, livM-1, AMC79_PD00937 [livM], AMC79_CH03607 [livM], AMC79_PA00060 [livM]) + livH-2 group (livH-2, livH-1, AMC79_PD00936 [livH], AMC79_CH03606 [livH], AMC79_PA00059 [livH], AMC79_CH01495 [livH]) + AMC79_PD00933 [livK] group (AMC79_PD00933 [livK], AMC79_CH03605 [livK], AMC79_PA00061 [livK], AMC79_PB00226 [livK], AMC79_CH02409 [livK], AMC79_CH03483 [livK], AMC79_CH03253 [livK]) (relation type not given)
- Melibiose/Raffinose/Isomaltotriose is linked to the complex of AMC79_CH02260 [msmX] group (AMC79_CH02260 [msmX], AMC79_PB00195 [msmX], AMC79_PA00307 [msmX], AMC79_CH01773 [msmX], AMC79_CH02588 [msmX], AMC79_PD00216 [msmX], AMC79_PD00988 [msmX], AMC79_CH03910 [msmX], AMC79_PA00131 [msmX], AMC79_PD01000 [msmX], AMC79_PD00549 [msmX], AMC79_PB00101 [msmX], AMC79_CH02180 [msmX], AMC79_PA00203 [msmX], AMC79_PD00130 [msmX], AMC79_CH03543 [msmX], AMC79_PA00048 [msmX]) + AMC79_CH01581 [msmG] group (AMC79_CH01581 [msmG], AMC79_CH03063 [msmG], AMC79_PA00049 [msmG], AMC79_PD00215 [msmG], AMC79_PD00986 [msmG], AMC79_CH02179 [msmG], AMC79_PD00239 [msmG]) + AMC79_CH01580 [msmF] group (AMC79_CH01580 [msmF], AMC79_CH03064 [msmF], AMC79_PA00050 [msmF], AMC79_PD00214 [msmF], AMC79_PD00238 [msmF], AMC79_PD00985 [msmF], AMC79_CH02178 [msmF]) + AMC79_CH01579 [msmE] group (AMC79_CH01579 [msmE], AMC79_CH03065 [msmE], AMC79_PA00051 [msmE], AMC79_PD00213 [msmE], AMC79_PD00237 [msmE], AMC79_PD00984 [msmE], AMC79_CH02177 [msmE]) (relation type not given)
- Lactose/L-Arabinose is linked to the complex of AMC79_PD00184 [lacK] + AMC79_PD00183 [lacG] + AMC79_PD00182 [lacF] + AMC79_PD00181 [lacE] (relation type not given)
- Mannitol/D-Sorbitol is linked to the complex of thuK group + AMC79_CH03870 [smoG] + AMC79_CH03871 [smoF] + AMC79_CH03872 [smoE] (relation type not given)
- D-Methionine is linked to the complex of metN + metI + metQ (relation type not given)
- Urea is linked to the complex of AMC79_CH03474 [urtE] + AMC79_CH03476 [urtD] + AMC79_CH03477 [urtC] + AMC79_CH03478 [urtB] + AMC79_CH03479 [urtA] (relation type not given)
- Sucrose/Maltose/alpha,alpha-Trehalose is linked to the complex of aglE + aglK group (aglK, AMC79_CH02260 [msmX], AMC79_PB00195 [msmX], AMC79_PA00307 [msmX], AMC79_CH01773 [msmX], AMC79_CH02588 [msmX], AMC79_PD00216 [msmX], AMC79_PD00988 [msmX], AMC79_CH03910 [msmX], AMC79_PA00131 [msmX], AMC79_PD01000 [msmX], AMC79_PD00549 [msmX], AMC79_PB00101 [msmX], AMC79_CH02180 [msmX], AMC79_PA00203 [msmX], AMC79_PD00130 [msmX], AMC79_CH03543 [msmX], AMC79_PA00048 [msmX]) + aglG + aglF (relation type not given)
- Digalacturonate is linked to the complex of AMC79_PD00521 [aguG]/AMC79_CH02194 [aguG] + AMC79_PD00522 [aguF]/AMC79_CH02193 [aguF] + AMC79_PD00527 [aguE]/AMC79_CH02192 [aguE] (relation type not given)
- Oligopeptide is linked to the complex of oppF + oppD + oppC + oppB + oppA (relation type not given)
- Dipeptide/Heme/5-Aminolevulinate is linked to the complex of dppF + dppD + dppC + dppB + dppA (relation type not given)
- alpha,alpha-Trehalose/Maltose is linked to the complex of AMC79_CH00091 [malK] group (thuK, AMC79_CH00091 [malK], AMC79_CH03061 [malK], AMC79_CH03869 [malK], AMC79_CH02810 [malK], AMC79_PB00300 [malK], AMC79_PD00523 [malK], AMC79_CH02195 [malK], AMC79_CH04051 [malK]) + thuG + thuF + thuE (relation type not given)
- Cellobiose is linked to AMC79_CH02260 [msmX] group (relation type not given)
- alpha-1,5-L-Arabinobiose/alpha-1,5-L-Arabinotriose/alpha-1,5-L-Arabinotetraose is linked to AMC79_CH02260 [msmX] group (relation type not given)
- Chitobiose is linked to AMC79_CH02260 [msmX] group (relation type not given)
- Phospholipid is linked to the complex of AMC79_CH02477 [mlaF] + AMC79_CH02478 [mlaE] + AMC79_CH02476 [mlaD] (relation type not given)
- Fe(III)hydroxamate is linked to the complex of fhuD + fhuB + AMC79_PB00233 [fhuC] (relation type not given)
- D-Glucose/D-Mannose is linked to the complex of AMC79_CH02260 [msmX] group + AMC79_PA00306 [gtsC] group (AMC79_PA00306 [gtsC], AMC79_CH01772 [gtsC], AMC79_CH02589 [gtsC], AMC79_CH03911 [gtsC]) + AMC79_PA00305 [gtsB] group (AMC79_PA00305 [gtsB], AMC79_CH01771 [gtsB], AMC79_CH02590 [gtsB], AMC79_CH03912 [gtsB]) + AMC79_PA00304 [gtsA] group (AMC79_PA00304 [gtsA], AMC79_CH01770 [gtsA], AMC79_CH02591 [gtsA], AMC79_CH03913 [gtsA]) (relation type not given)
- Adenosine/Inosine/Uridine is linked to the complex of AMC79_CH00237 [bmpA] group (AMC79_CH00237 [bmpA], AMC79_PD00226 [bmpA], AMC79_CH02208 [bmpA], AMC79_PD00104 [bmpA]) + AMC79_PD00222 [nupC] group (AMC79_PD00222 [nupC], AMC79_PD00102 [nupC], AMC79_CH00240 [nupC], AMC79_CH02207 [nupC]) + AMC79_PD00224 [nupA] group (AMC79_PD00224 [nupA], AMC79_CH00238 [nupA], AMC79_PD00099 [nupA], AMC79_CH02205 [nupA]) + AMC79_CH00239 [nupB] group (AMC79_CH00239 [nupB], AMC79_PD00103 [nupB], AMC79_CH02206 [nupB], AMC79_PD00223 [nupB]) (relation type not given)
- Zinc cation is linked to the complex of znuC + znuB + znuA (relation type not given)
- L-Arabinose is linked to the complex of araG + araH + araF (relation type not given)
- D-Xylose is linked to the complex of AMC79_CH03339 [xylG]/AMC79_PA00331 [xylG] + xylH/AMC79_PA00330 [xylH] + xylF/AMC79_PA00332 [xylF] (relation type not given)
- AI-2/D-Ribose/D-Xylose is linked to the complex of rbsA-4 group (rbsA-4, rbsA-1, rbsA-3, AMC79_CH00874 [rbsA], AMC79_PC00106 [rbsA], AMC79_PC00137 [rbsA], AMC79_PA00148 [rbsA], AMC79_CH00530 [rbsA], AMC79_CH03835 [rbsA], AMC79_PA00246 [rbsA], AMC79_PA00270 [rbsA], AMC79_CH00651 [rbsA], AMC79_CH03941 [rbsA], AMC79_PD00764 [rbsA], AMC79_CH01031 [rbsA]) + rbsC-2 group (rbsC-2, rbsC-1, rbsC-3, AMC79_CH00873 [rbsC], AMC79_CH03834 [rbsC], AMC79_PA00247 [rbsC], AMC79_PA00271 [rbsC], AMC79_PA00272 [rbsC], AMC79_CH03354 [rbsC], AMC79_CH03940 [rbsC], AMC79_PC00107 [rbsC], AMC79_PC00108 [rbsC], AMC79_PC00138 [rbsC], AMC79_PC00139 [rbsC], AMC79_PD00763 [rbsC], AMC79_PA00149 [rbsC], AMC79_PA00150 [rbsC], AMC79_PD00821 [rbsC], AMC79_PD00822 [rbsC], AMC79_CH01032 [rbsC], AMC79_CH00529 [rbsC]) + rbsB-2 group (rbsB-2, rbsB-1, rbsB-3, AMC79_CH03833 [rbsB], AMC79_PA00248 [rbsB], AMC79_PA00269 [rbsB], AMC79_CH03357 [rbsB], AMC79_CH03942 [rbsB], AMC79_PC00105 [rbsB], AMC79_PC00117 [rbsB], AMC79_PC00129 [rbsB], AMC79_PC00136 [rbsB], AMC79_PD00762 [rbsB], AMC79_PA00147 [rbsB], AMC79_PD00824 [rbsB], AMC79_CH01033 [rbsB], AMC79_CH00531 [rbsB], AMC79_CH00875 [rbsB]) (relation type not given)
- D-Galactofuranose is linked to the complex of AMC79_CH02209 [ytfQ] + AMC79_CH02210 [ytfR] + AMC79_CH02211 [ytfT]/AMC79_CH02212 [ytfT] (relation type not given)
- Biotin is linked to the complex of AMC79_CH00961 [bioN] + bioM + bioY (relation type not given)
- D-Fructose is linked to the complex of AMC79_CH00506 [frcA] + AMC79_CH00505 [frcC] + AMC79_CH00504 [frcB] (relation type not given)
- D-Rhamnose is linked to the complex of rbsA-2 + AMC79_PB00237 [rhaQ] + AMC79_PB00238 [rhaP] + AMC79_PB00240 [rhaS] (relation type not given)
- Erythritol is linked to the complex of rbsA-5 + rbsC-4 + rbsB-4 (relation type not given)
- Biotin is linked to bioY (relation type not given)
- sn-Glycerol 3-phosphate is linked to the complex of ugpC-1/ugpC-2 + ugpE-1/ugpE-2 + ugpA-1/ugpA-2 + ugpB-1/ugpB-2 (relation type not given)
- myo-Inositol is linked to the complex of AMC79_CH04207 [inositol transport system ATP-binding protein] + AMC79_CH04208 [inositol transport system permease protein] + AMC79_CH02787 [inositol transport system substrate-binding protein]/AMC79_CH04206 [inositol transport system substrate-binding protein]/AMC79_PD00530 [inositol transport system substrate-binding protein] (relation type not given)
- Inositol 1-phosphate is linked to the complex of AMC79_PD00199 [inoK] + AMC79_PD00198 [inoG] + AMC79_PD00197 [inoF] + AMC79_PD00196 [inoE] (relation type not given)
- Glycerol is linked to the complex of AMC79_PD00354 [glpS] + AMC79_PD00351 [glpQ] + AMC79_PD00352 [glpP] + AMC79_PD00349 [glpV] + AMC79_PD00353 [glpT] (relation type not given)

Genes:
- cysP (AMC79_PB00208): sulfate uptake ABC transporter substrate-binding protein CysP [K23163]
- cysT (AMC79_PB00207): sulfate ABC transporter permease protein CysT [K02046]
- cysW (AMC79_PB00206): sulfate ABC transporter permease protein CysW [K02047]
- cysA (AMC79_PB00205): sulfate ABC transporter ATP-binding protein CysA [K02045; EC 7.3.2.3]
- nrtA (AMC79_PD00668): nitrate ABC transporter substrate-binding protein NrtA [K15576]
- nrtB (AMC79_PD00669): nitrate ABC transporter permease protein NrtB [K15577]
- nrtCD (AMC79_PD00670): nitrate ABC transporter ATP-binding protein NrtCD [K15578; EC 7.3.2.4]
- tauA (AMC79_PA00021): taurine ABC transporter substrate-binding protein TauA [K15551]
- tauC (AMC79_PA00019): taurine ABC transporter permease protein TauC [K15552]
- tauB (AMC79_PA00020): taurine ABC transporter ATP-binding protein TauB [K10831; EC 7.6.2.7]
- AMC79_PD00539: nitrate/sulfonate ABC transporter substrate-binding protein [K15553]
- AMC79_PA00140: nitrate/sulfonate ABC transporter substrate-binding protein [K15553]
- AMC79_PA00142: nitrate/sulfonate/bicarbonate ABC transporter permease protein [K15554]
- AMC79_PD00541: nitrate/sulfonate ABC transporter permease protein [K15554]
- AMC79_PA00141: nitrate/sulfonate/bicarbonate ABC transporter ATP-binding protein [K15555; EC 7.6.2.14]
- AMC79_PD00540: nitrate/sulfonate ABC transporter ATP-binding protein [K15555; EC 7.6.2.14]
- modA (AMC79_CH04293): molybdenum ABC transporter substrate-binding protein ModA [K02020]
- modB (AMC79_CH04294): molybdenum ABC transporter permease protein ModB [K02018]
- modC (AMC79_CH04295): molybdenum ABC transporter ATP-binding protein ModC [K02017; EC 7.3.2.5]
- AMC79_CH02252: ABC transporter substrate-binding protein [K02012]
- AMC79_CH02253: ABC transporter substrate-binding protein [K02012]
- AMC79_CH02881: ABC transporter substrate-binding protein [K02012]
- fbpA (AMC79_CH04276): Fe(3+) ABC transporter substrate-binding protein FbpA [K02012]
- AMC79_CH03764: ABC transporter substrate-binding protein [K02012]
- fbpB-1 (AMC79_CH02251): Fe(3+) ABC transporter permease protein FbpB 1 [K02011]
- AMC79_CH02880: ABC transporter permease protein [K02011]
- fbpB-2 (AMC79_CH04277): Fe(3+) ABC transporter permease protein FbpB 2 [K02011]
- fbpC-1 (AMC79_CH02250): Fe(3+) ABC transporter ATP-binding protein FbpC 1 [K02010; EC 7.2.2.7]
- AMC79_CH02879: ABC transporter ATP-binding protein [K02010; EC 7.2.2.7]
- fbpC-2 (AMC79_CH04278): Fe(3+) ABC transporter ATP-binding protein FbpC 2 [K02010; EC 7.2.2.7]
- potF (AMC79_CH00762): prutescine ABC transporter substrate-binding protein PotF [K11073]
- potI (AMC79_CH00765): prutescine ABC transporter permease protein PotI [K11074]
- potH (AMC79_CH00764): prutescine ABC transporter permease protein PotH [K11075]
- potG (AMC79_CH00763): prutescine ABC transporter ATP-binding protein PotG [K11076; EC 7.6.2.16]
- AMC79_PD00617: proline/glycine betaine ABC transporter substrate-binding protein [K02002]
- AMC79_CH02626: proline/glycine betaine ABC transporter substrate-binding protein [K02002]
- AMC79_PA00137: ABC transporter substrate-binding protein [K02002]
- AMC79_CH03245: proline/glycine betaine/choline ABC transporter substrate-binding protein [K02002]
- AMC79_PD00618: proline/glycine betaine ABC transporter permease protein [K02001]
- AMC79_CH03246: proline/glycine betaine/choline ABC transporter permease protein [K02001]
- AMC79_PD00619: proline/glycine betaine ABC transporter ATP-binding protein [K02000; EC 7.6.2.9]
- AMC79_CH03247: proline/glycine betaine/choline ABC transporter ATP-binding protein [K02000; EC 7.6.2.9]
- AMC79_CH00524: ABC transporter substrate-binding protein [K05845]
- AMC79_CH00521: ABC transporter permease protein [K05846]
- AMC79_CH00523: ABC transporter permease protein [K05846]
- AMC79_CH00522: ABC transporter ATP-binding protein [K05847; EC 7.6.2.9]
- AMC79_CH00091: sugar ABC transporter ATP-binding protein [K10111; EC 7.5.2.-]
- AMC79_CH03061: sugar ABC transporter ATP-binding protein [K10111; EC 7.5.2.-]
- AMC79_CH03869: sugar ABC transporter ATP-binding protein [K10111; EC 7.5.2.-]
- AMC79_CH02810: sugar ABC transporter ATP-binding protein [K10111; EC 7.5.2.-]
- thuK (AMC79_PD00435): trehalose/maltose ABC transporter ATP-binding protein [K10111; EC 7.5.2.-]
- AMC79_PB00300: sugar ABC transporter ATP-binding protein [K10111; EC 7.5.2.-]
- AMC79_PD00523: sn-glycerol-3-phosphate ABC transporter ATP-binding protein [K10111; EC 7.5.2.-]
- AMC79_CH02195: sn-glycerol-3-phosphate ABC transporter ATP-binding protein [K10111; EC 7.5.2.-]
- AMC79_CH04051: sn-glycerol-3-phosphate ABC transporter ATP-binding protein [K10111; EC 7.5.2.-]
- AMC79_CH02260: sugar ABC transporter ATP-binding protein [K10112; EC 7.5.2.-]
- AMC79_PB00195: sn-glycerol-3-phosphate ABC transporter ATP-binding protein [K10112; EC 7.5.2.-]
- AMC79_PA00307: sn-glycerol-3-phosphate ABC transporter ATP-binding protein [K10112; EC 7.5.2.-]
- AMC79_CH01773: sn-glycerol-3-phosphate ABC transporter ATP-binding protein [K10112; EC 7.5.2.-]
- AMC79_CH02588: ABC transporter ATP-binding protein [K10112; EC 7.5.2.-]
- AMC79_PD00216: sugar ABC transporter ATP-binding protein [K10112; EC 7.5.2.-]
- AMC79_PD00988: sugar ABC transporter ATP-binding protein [K10112; EC 7.5.2.-]
- AMC79_CH03910: sn-glycerol-3-phosphate ABC transporter ATP-binding protein [K10112; EC 7.5.2.-]
- AMC79_PA00131: sn-glycerol-3-phosphate ABC transporter ATP-binding protein [K10112; EC 7.5.2.-]
- AMC79_PD01000: sn-glycerol-3-phosphate ABC transporter ATP-binding protein [K10112; EC 7.5.2.-]
- AMC79_PD00549: sugar ABC transporter ATP-binding protein [K10112; EC 7.5.2.-]
- AMC79_PB00101: sn-glycerol-3-phosphate ABC transporter ATP-binding protein [K10112; EC 7.5.2.-]
- AMC79_CH02180: sn-glycerol-3-phosphate ABC transporter ATP-binding protein [K10112; EC 7.5.2.-]
- AMC79_PA00203: sn-glycerol-3-phosphate ABC transporter ATP-binding protein [K10112; EC 7.5.2.-]
- AMC79_PD00130: sn-glycerol-3-phosphate ABC transporter ATP-binding protein [K10112; EC 7.5.2.-]
- AMC79_CH03543: sn-glycerol-3-phosphate ABC transporter ATP-binding protein [K10112; EC 7.5.2.-]
- AMC79_PA00048: sugar ABC transporter ATP-binding protein [K10112; EC 7.5.2.-]
- AMC79_CH01579: sugar ABC transporter substrate-binding protein [K10117]
- AMC79_CH03065: sugar ABC transporter substrate-binding protein [K10117]
- AMC79_PA00051: sugar ABC transporter substrate-binding protein [K10117]
- AMC79_PD00213: sugar ABC transporter substrate-binding protein [K10117]
- AMC79_PD00237: sugar ABC transporter substrate-binding protein [K10117]
- AMC79_PD00984: sugar ABC transporter substrate-binding protein [K10117]
- AMC79_CH02177: sugar ABC transporter substrate-binding protein [K10117]
- AMC79_CH01580: ABC transporter permease protein [K10118]
- AMC79_CH03064: ABC transporter permease protein [K10118]
- AMC79_PA00050: ABC transporter permease protein [K10118]
- AMC79_PD00214: sugar ABC transporter permease protein [K10118]
- AMC79_PD00238: sugar ABC transporter permease protein [K10118]
- AMC79_PD00985: ABC transporter permease protein [K10118]
- AMC79_CH02178: sugar ABC transporter permease protein [K10118]
- AMC79_CH01581: sugar ABC transporter permease protein [K10119]
- AMC79_CH03063: sugar ABC transporter permease protein [K10119]
- AMC79_PA00049: sugar ABC transporter permease protein [K10119]
- AMC79_PD00215: sugar ABC transporter permease protein [K10119]
- AMC79_PD00986: sugar ABC transporter permease protein [K10119]
- AMC79_CH02179: sugar ABC transporter permease protein [K10119]
- AMC79_PD00239: sugar ABC transporter permease protein [K10119]
- AMC79_PD00181: sugar ABC transporter substrate-binding protein [K10188]
- AMC79_PD00182: sugar ABC transporter permease protein [K10189]
- AMC79_PD00183: sugar ABC transporter permease protein [K10190]
- AMC79_PD00184: sugar ABC transporter ATP-binding protein [K10191]
- AMC79_CH03872: sugar ABC transporter substrate-binding protein [K10227]
- AMC79_CH03871: ABC transporter permease protein [K10228]
- AMC79_CH03870: sugar ABC transporter permease protein [K10229]
- aglE (AMC79_CH00740): alpha-glucoside ABC transporter substrate-binding protein AglE [K10232]
- aglF (AMC79_CH00741): alpha-glucoside ABC transporter permease protein AglF [K10233]
- aglG (AMC79_CH00742): alpha-glucoside ABC transporter permease protein AglG [K10234]
- aglK (AMC79_CH00744): alpha-glucoside ABC transporter ATP-binding protein AglK [K10235]
- AMC79_PD00527: sugar ABC transporter substrate-binding protein [K17241]
- AMC79_CH02192: sugar ABC transporter substrate-binding protein [K17241]
- AMC79_PD00522: sugar ABC transporter permease protein [K17242]
- AMC79_CH02193: ABC transporter permease protein [K17242]
- AMC79_PD00521: ABC transporter permease protein [K17243]
- AMC79_CH02194: ABC transporter permease protein [K17243]
- thuE (AMC79_PD00438): trehalose/maltose ABC transporter substrate-binding protein [K10236]
- thuF (AMC79_PD00437): trehalose/maltose ABC transporter permease protein [K10237]
- thuG (AMC79_PD00436): trehalose/maltose ABC transporter permease protein [K10238]
- AMC79_CH03330: sugar ABC transporter substrate-binding protein [K10546]
- AMC79_CH03328: sugar ABC transporter permease protein [K10547]
- AMC79_CH03329: sugar ABC transporter ATP-binding protein [K10548; EC 7.5.2.-]
- AMC79_CH02476: ABC transporter substrate-binding protein [K02067]

The pathway described above: ABC transporters - Rhizobium phaseoli
KEGG pathway rpha02010
Class: Environmental Information Processing > Membrane transport
